Glycerol degradation via glycerol kinase pathway in Parabacteroides gordonii MS-1 = DSM 23371

Class: Polyol metabolism. Proteins placed by automatic annotation (unreviewed entries).

Sub-pathway: sn-glycerol 3-phosphate from glycerol
Step 1 of 1: glycerol kinase (EC 2.7.1.30). Genes: glpK (HMPREF1536_04889, A0A0F5IS77)
  glycerol + ATP = sn-glycerol 3-phosphate + ADP + H(+) [RHEA:21644]
